Electric Transmission Across Gap Junctions

Organism: Canis familiaris
Source: Reactome R-CFA-112303

Inferred computationally, by protein orthology, from the curated human pathway; names of forms and residue numbers follow that pathway's proteins.

Part of: Transmission across Electrical Synapses

Steps (the source gives no order):

Step 1. Connexin 36 mediated neuronal gap junction communication
Inputs: K+
Outputs: K+
Takes place in: cytosol
Enzyme or catalyst: Connexin 36 Gap Junction Complex [plasma membrane], gap junction channel activity
Where:
  Connexin 36 Gap Junction Complex = complex of 2 Connexon36
  Connexon36 = complex of 6 GJD2
Evidence (PubMed): 10462698

Step 2. Connexin 45/Connexin 36 mediated neuronal gap junction communication
Inputs: K+
Outputs: K+
Takes place in: cytosol
Enzyme or catalyst: Connexin 36/Connexin 45 Gap Junction Complex [plasma membrane], gap junction channel activity
Where:
  Connexin 36/Connexin 45 Gap Junction Complex = complex of Hemi-Connexin 45 Complex, Connexon36
  Hemi-Connexin 45 Complex = complex of 6 GJC1
Evidence (PubMed): 24454290, 20930146

Step 3. Connexin 62 mediated neuronal gap junction communication
Inputs: K+
Outputs: K+
Takes place in: cytosol
Enzyme or catalyst: Connexin 62 Gap Junction Complex [plasma membrane], gap junction channel activity
Where:
  Connexin 62 Gap Junction Complex = complex of 2 Hemi-Connexin 62 Complex
  Hemi-Connexin 62 Complex = complex of 6 GJA10
Evidence (PubMed): 12881038

Step 4. Pannexin 1/Pannexin2 mediated neuronal gap junction communication
Inputs: K+
Outputs: K+
Takes place in: cytosol
Enzyme or catalyst: Pannexin 1/Pannexin 2 Gap Junction Complex [plasma membrane], gap junction channel activity
Where:
  Pannexin 1/Pannexin 2 Gap Junction Complex = complex of Hemi-Pannexin 2 Complex, Hemi-Pannexin 1 Complex
  Hemi-Pannexin 2 Complex = complex of 6 PANX2
  Hemi-Pannexin 1 Complex = complex of 6 PANX1
Evidence (PubMed): 14597722

Members (5): GJA10, GJC1, GJD2, PANX1, PANX2